Cytoskeleton in muscle cells - Gekko japonicus (Schlegel's Japanese gecko)
KEGG pathway gja04820
Organism: Gekko japonicus (Schlegel's Japanese gecko) (Eukaryotes > Animals > Reptiles > Squamata)
Genes are placed on KEGG's reference pathway by orthology. The organism may not use every step.
Class: Cellular Processes > Cell motility

Genes
* AMPD3 (107106774): adenosine monophosphate deaminase 3 [K01490; EC 3.5.4.6]
* 107109031: AMP deaminase 1-like [K01490; EC 3.5.4.6]
* AMPD2 (107120787): adenosine monophosphate deaminase 2 [K01490; EC 3.5.4.6]
* AMPD1 (107125830): adenosine monophosphate deaminase 1 [K01490; EC 3.5.4.6]
* ATP1A1 (107109259): ATPase Na+/K+ transporting subunit alpha 1 [K01539; EC 7.2.2.13]
* 107122231: sodium/potassium-transporting ATPase subunit alpha-3-like [K01539; EC 7.2.2.13]
* 107126069: sodium/potassium-transporting ATPase subunit alpha-2 [K01539; EC 7.2.2.13]
* ATP1B1 (107110300): ATPase Na+/K+ transporting subunit beta 1 [K01540]
* ATP1B3 (107112362): ATPase Na+/K+ transporting subunit beta 3 [K01540]
* ATP1B2 (107121089): ATPase Na+/K+ transporting subunit beta 2 [K01540]
* ATP1B4 (107123739): ATPase Na+/K+ transporting family member beta 4 [K01540]
* ENO1 (107110275): enolase 1 [K01689; EC 4.2.1.11]
* ENO2 (107116799): enolase 2 [K01689; EC 4.2.1.11]
* ENO3 (107124431): enolase 3 [K01689; EC 4.2.1.11]
* FMN2 (107119130): formin 2 [K02184]
* DAAM1 (107120393): dishevelled associated activator of morphogenesis 1 [K04512]
* DAAM2 (107122412): dishevelled associated activator of morphogenesis 2 [K04512]
* THBS2 (107106668): thrombospondin 2 [K04659]
* THBS4 (107115485): thrombospondin 4 [K04659]
* THBS3 (107117080): thrombospondin 3 [K04659]
* COMP (107125775): cartilage oligomeric matrix protein [K04659]
* DCN (107113941): decorin [K04660]
* LAMA1 (107112746): laminin subunit alpha 1 [K05637]
* LAMA2 (107115141): laminin subunit alpha 2 [K05637]
* 107106287: actin, cytoplasmic 1-like [K05692]
* ACTG1 (107108307): actin gamma 1 [K05692]
* 107117852: actin, cytoplasmic type 5 [K05692]
* VCL (107113229): vinculin [K05700]
* FN1 (107121182): fibronectin 1 [K05717]
* ITGB1 (107125566): integrin subunit beta 1 [K05719]
* MYL1 (107115683): myosin light chain 1 [K05738]
* DIAPH1 (107110352): diaphanous related formin 1 [K05740]
* DIAPH2 (107111172): diaphanous related formin 2 [K05741]
* DIAPH3 (107122538): diaphanous related formin 3 [K05745]
* TNNC1 (107118515): troponin C1, slow skeletal and cardiac type [K05865]
* SPTAN1 (107123244): spectrin alpha, non-erythrocytic (fodrin) [K06114]
* SPTBN4 (107107357): spectrin beta, non-erythrocytic 1/4/5 [K06115]
* SPTBN1 (107118838): spectrin beta, non-erythrocytic 1/4/5 [K06115]
* COL1A1 (107112523): collagen type I alpha 1 chain [K06236]
* COL1A2 (107118003): collagen type I alpha 2 chain [K06236]
* 107109155: collagen type IV alpha [K06237]
* COL4A2 (107113382): collagen type IV alpha 2 chain [K06237]
* COL4A5 (107114009): collagen type IV alpha 5 chain [K06237]
* COL4A3 (107115995): collagen type IV alpha 3 chain [K06237]
* COL4A4 (107115996): collagen type IV alpha 4 chain [K06237]
* 107120742: collagen type IV alpha [K06237]
* COL6A3 (107112804): collagen type VI alpha 3 chain [K06238]
* COL6A2 (107114270): collagen type VI alpha 2 chain [K06238]
* COL6A1 (107120736): collagen type VI alpha 1 chain [K06238]
* 107123435: collagen type VI alpha [K06238]
* AGRN (107110832): agrin [K06254]
* HSPG2 (107111588): heparan sulfate proteoglycan 2 [K06255]
* SDC1 (107105451): syndecan 1 [K06257]
* DAG1 (107107157): dystroglycan 1 [K06265]
* TLN2 (107118010): talin 2 [K06271]
* 107120248: talin [K06271]
* ZYX (107124632): zyxin [K06273]
* ITGA1 (107116961): integrin subunit alpha 1 [K06480]
* ITGA2 (107116970): integrin subunit alpha 2 [K06481]
* ITGA3 (107112527): integrin subunit alpha 3 [K06482]
* ITGA4 (107106004): integrin subunit alpha 4 [K06483]
* ITGA5 (107119049): integrin subunit alpha 5 [K06484]
* ITGA6 (107107039): integrin subunit alpha 6 [K06485]
* ITGAV (107121779): integrin subunit alpha V [K06487]
* 107109989: integrin beta 3 [K06493]
* 107112937: integrin beta 3 [K06493]
* ITGB4 (107113186): integrin subunit beta 4 [K06525]
* ITGA7 (107105864): integrin subunit alpha 7 [K06583]
* ITGA8 (107120962): integrin subunit alpha 8 [K06584]
* ITGA9 (107105731): integrin subunit alpha 9 [K06585]
* ITGA10 (107110085): integrin subunit alpha 10 [K06586]
* ITGA11 (107113280): integrin subunit alpha 11 [K06587]
* ITGB5 (107106324): integrin subunit beta 5 [K06588]
* ITGB6 (107126129): integrin subunit beta 6 [K06589]
* ITGB7 (107118966): integrin subunit beta 7 [K06590]
* ITGB8 (107123057): integrin subunit beta 8 [K06591]
* FBN1 (107110932): fibrillin 1 [K06825]
* 107117645: nidogen-1-like [K06826]
* NID2 (107119057): nidogen 2 [K06826]
* 107123641: nidogen-1-like [K06826]
* DSG2 (107113255): desmoglein 2 [K07597]
* VIM (107120972): vimentin [K07606]
* DES (107123635): desmin [K07610]
* LMNB1 (107112389): lamin B [K07611]
* LMNB2 (107118496): lamin B [K07611]
* BGN (107122495): biglycan [K08118]
* COL9A1 (107111651): collagen type IX alpha 1 chain [K08131]
* COL9A2 (107121214): collagen type IX alpha 2 chain [K08131]
* CAPN3 (107117895): calpain 3 [K08573; EC 3.4.22.54]
* ANK2 (107110252): ankyrin-2 [K09255]
* ANK3 (107117763): ankyrin-3 [K09259]
* 107117066: tropomyosin alpha-3 chain-like [K09290]
* 107117103: tropomyosin alpha-3 chain [K09290]
* CSRP2 (107106504): cysteine and glycine-rich protein [K09377]
* CSRP1 (107114784): cysteine and glycine-rich protein [K09377]
* CSRP3 (107121508): cysteine and glycine-rich protein [K09377]
* JUP (107113965): junction plakoglobin [K10056]
* MYL2 (107112184): myosin light chain 2 [K10351]
* MYH11 (107109334): myosin heavy chain 11 [K10352]
* MYH9 (107109545): myosin heavy chain 9 [K10352]
* 107111148: myosin-10-like [K10352]
* MYH10 (107123850): myosin heavy chain 10 [K10352]
* ACTA1 (107119022): actin, alpha skeletal muscle [K10354]
* CAPZA1 (107110305): F-actin-capping protein subunit alpha [K10364]
* CAPZA2 (107114510): F-actin-capping protein subunit alpha [K10364]
* 107121265: F-actin-capping protein subunit alpha [K10364]
* CAPZB (107111614): F-actin-capping protein subunit beta [K10365]
* 107124720: tropomodulin-1-like [K10370]
* TNNI1 (107114782): troponin I, slow skeletal muscle [K10371]
* TNNT1 (107125721): troponin T, slow skeletal muscle [K10372]
* TPM1 (107117899): tropomyosin 1 (alpha) [K10373]
* TPM4 (107121701): tropomyosin 4 [K10375]
* DSP (107121267): desmoplakin [K10381]
* PLEC (107115290): plectin [K10388]
* TRIM54 (107113806): tripartite motif-containing protein 54 [K10653]
* TRIM55 (107108631): tripartite motif-containing protein 55 [K10654]
* 107123464: tripartite motif-containing protein 55 [K10654]
* TRIM63 (107110807): tripartite motif containing 63 [K10655; EC 2.3.2.27]
* TNNC2 (107111363): troponin C2, fast skeletal type [K12042]
* TNNI2 (107106978): troponin I, fast skeletal muscle [K12043]
* TNNI3 (107118434): troponin I3, cardiac type [K12044]
* TNNT2 (107114778): troponin T2, cardiac type [K12045]
* TNNT3 (107122632): troponin T, fast skeletal muscle [K12046]
* 107118263: actin, alpha cardiac muscle 1-like [K12314]
* 107121602: actin, alpha cardiac muscle 1 [K12314]
* ACTG2 (107120353): actin, gamma-enteric smooth muscle [K12315]
* MYBPC1 (107119580): myosin-binding protein C, slow-type [K12557]
* MYBPC2 (107113355): myosin-binding protein C, fast-type [K12558]
* SGCD (107125274): delta-sarcoglycan [K12563]
* SGCG (107111087): gamma-sarcoglycan [K12564]
* SGCA (107112526): alpha-sarcoglycan [K12565]
* SGCB (107107407): beta-sarcoglycan [K12566]
* TTN (107112583): titin [K12567; EC 2.7.11.1]
* MYBPC3 (107123205): myosin-binding protein C, cardiac-type [K12568]
* EMD (107114062): emerin [K12569]
* LMNA (107118044): lamin A/C [K12641]
* 107123876: lamin A/C [K12641]
* PKP2 (107111846): plakophilin 2 [K12642]
* 107123952: myosin light chain 1, cardiac muscle [K12749]
* MYL4 (107118448): myosin light chain 4 [K12750]
* MYL5 (107117236): myosin light chain 5 [K12753]
* MYL7 (107117400): myosin light chain 7 [K12754]
* MYL9 (107112280): myosin light chain 9 [K12755]
* MYL11 (107106266): myosin light chain, phosphorylatable, fast skeletal muscle [K12758]
* FHL1 (107121173): four and a half LIM domains 1 [K14365]
* FHL2 (107125169): four and a half LIM domains 2 [K14380]
* SDC3 (107120642): syndecan 3 [K16337]
* SDC4 (107109761): syndecan 4 [K16338]
* THBS1 (107119648): thrombospondin 1 [K16857]
* FBLN1 (107105469): fibulin 1/2 [K17307]
* FBLN2 (107125243): fibulin 1/2 [K17307]
* OBSCN (107121415): obscurin, cytoskeletal calmodulin and titin-interacting RhoGEF [K17531; EC 2.7.11.1]
* 107105618: myosin-6 [K17751]
* 107107576: myosin-7-like [K17751]
* NEB (107109565): nebulin [K18267]
* SYNE1 (107123006): spectrin repeat containing nuclear envelope protein 1 [K19326]
* 107117704: nesprin-2-like [K19346]
* 107120783: nesprin-2-like [K19346]
* SUN1 (107115565): Sad1 and UNC84 domain containing 1 [K19347]
* SUN2 (107117162): Sad1 and UNC84 domain containing 2 [K19347]
* LBR (107106332): lamin B receptor [K19532; EC 1.3.1.70]
* 107118602: collagen type III alpha [K19720]
* 107109547: collagen type V/XI/XXIV/XXVII, alpha [K19721]
* COL11A2 (107109598): collagen type V/XI/XXIV/XXVII, alpha [K19721]
* 107110446: collagen type V/XI/XXIV/XXVII, alpha [K19721]
* COL11A1 (107114560): collagen type V/XI/XXIV/XXVII, alpha [K19721]
* COL24A1 (107115081): collagen type V/XI/XXIV/XXVII, alpha [K19721]
* COL27A1 (107117969): collagen type V/XI/XXIV/XXVII, alpha [K19721]
* 107123443: collagen type V/XI/XXIV/XXVII, alpha [K19721]
* PDLIM7 (107111561): PDZ and LIM domain 7 [K19867]
* PDLIM5 (107116714): PDZ and LIM domain 5 [K19867]
* LDB3 (107122539): LIM domain binding 3 [K19867]
* MYOT (107112610): myotilin [K19875]
* TCAP (107117700): telethonin [K19879]
* ACTN3 (107111046): actinin alpha 2/3 [K21073]
* ACTN2 (107120275): actinin alpha 2/3 [K21073]
* ANKRD1 (107109529): ankyrin repeat domain-containing protein 1 [K21433]
* ANKRD2 (107114458): ankyrin repeat domain-containing protein 2 [K21434]
* ANKRD23 (107107838): ankyrin repeat domain-containing protein 23 [K21438]
* SYNE3 (107114748): spectrin repeat containing nuclear envelope family member 3 [K21761]
* MYPN (107112750): myopalladin [K22028]
* LMOD1 (107107851): leiomodin [K22030]
* LMOD2 (107115725): leiomodin [K22030]
* LMOD3 (107121812): leiomodin [K22030]
* SSPN (107125963): sarcospan [K22194]
* FBN2 (107105762): fibrillin 2/3 [K23342]
* FBN3 (107112165): fibrillin 2/3 [K23342]
* PDLIM4 (107108755): PDZ and LIM domain 4 [K23353]
* PDLIM2 (107112996): PDZ and LIM domain 2 [K23353]
* 107114892: PDZ and LIM domain protein 1-like [K23353]
* PDLIM3 (107116728): PDZ and LIM domain 3 [K23353]
* SPTBN2 (107111050): spectrin beta, non-erythrocytic 2 [K23932]
* FMNL2 (107108091): formic-like protein [K23957]
* FMNL3 (107120882): formic-like protein [K23957]
* FMNL1 (107125525): formic-like protein [K23957]
* SNTA1 (107122211): alpha-syntrophin [K24063]
* SNTB2 (107106529): beta-syntrophin [K24064]
* SNTB1 (107111104): beta-syntrophin [K24064]
* SYNPO2 (107105876): synaptopodin 2 [K24066]
* FHL3 (107110152): four and a half LIM domains 3 [K24414]
* NRAP (107122435): nebulin related anchoring protein [K24421]
* MYBPH (107114829): myosin binding protein H [K24494]
* 107105579: myomesin-3-like [K24495]
* MYOM2 (107109753): myomesin 2 [K24495]
* MYOM1 (107118011): myomesin 1 [K24495]
* NEBL (107109396): nebulette [K25865]
* DTNA (107122365): dystrobrevin alpha [K26998]
* SGCE (107117989): epsilon-sarcoglycan [K27061]
* SGCZ (107107883): zeta-sarcoglycan [K27062]
* 107118600: xin actin-binding repeat-containing protein [K27381]
* XIRP2 (107119636): xin actin-binding repeat-containing protein [K27381]
* CKM (107114937): creatine kinase, M-type [K27382; EC 2.7.3.2]
* FLNC (107116981): filamin-C [K27393]
* TMEM43 (107125919): transmembrane protein 43 [K27488]
